Metabolic network metatlas_HumanGEM of Homo sapiens (Human): one group of reactions.

- (MAR01545): 4alpha-formyl-4beta-methyl-5alpha-cholesta-8-en-3beta-ol + H+ + NADPH + O2 => 4alpha-carboxy-4beta-methyl-5alpha-cholesta-8-en-3beta-ol + H2O + NADP+ [cytoplasm]. Genes: FAXDC2 or MSMO1
- (MAR01133): 20-COOH-LTB4 + 2 H+ + NADH <=> 20-oxo-LTB4 + H2O + NAD+ [mitochondrion]. Genes: ALDH1B1 or ALDH3A2 or ALDH7A1 or ALDH9A1 or ALDH2
- (MAR08559): prostaglandin D2 <=> prostaglandin H2 [endoplasmic reticulum]. Genes: HPGDS or PTGDS
- (MAR12002): dopamine + UDP-glucuronate => H+ + UDP + Dopamine-4-O-Glucuronide [cytoplasm]. Genes: CSGALNACT1 or CSGALNACT2 or (CHSY1 and CHPF) or CHSY3
- (MAR02876): 10,13,16,19-docosatetraenoylcarnitine + CoA <=> 10,13,16,19-docosatetraenoyl-CoA + L-carnitine [endoplasmic reticulum]. Genes: CRAT
- (MAR08115): 4 ATP + 4 glutamate + THF => 4 ADP + 4 H+ + pentaglutamyl-folate(THF) + 4 Pi [mitochondrion]. Genes: FPGS
- (MAR07545): chondroitin sulfate D (GlcNAc6S-GlcA2S), degradation product 2 + H2O => chondroitin sulfate D (GlcNAc6S-GlcA2S), degradation product 3 + H+ + sulfate [lysosome]
- (MAR01278): 3(S),10(R)-OH-octadeca-6-trans-4,12-cis-trienoyl-CoA + H2O => 3(S),10(R)-OH-octadeca-6-trans-4,12-cis-trienoate + CoA + H+ [mitochondrion]. Genes: ACOT1 or ACOT2 or ACOT4 or ACOT6 or BAAT or ACOT7
- (MAR07043): bromobenzene-3,4-oxide => 4-bromophenol [cytoplasm]
- (MAR11036): asparagine + cysteine + tyrosine <=> 2 H2O + Cystyl-Tyrosyl-Asparagine [cytoplasm]
- (MAR03638): cholesterol + stearoyl-CoA => cholesterol-ester-stea + CoA [endoplasmic reticulum]. Genes: SOAT1 or SOAT2
- (MAR03821): 3alpha,7alpha,12alpha-trihydroxy-5beta-cholestan-27-al + H2O + NAD+ <=> 3alpha,7alpha,12alpha-trihydroxy-5beta-cholestanate + 2 H+ + NADH [endoplasmic reticulum]. Genes: ALDH3A1 or ALDH3A2
- (MAR02302): 4alpha-methylzymosterol + 2 H2O => CO2 + 6 H+ + zymosterol [endoplasmic reticulum]
- (MAR03249): ceramide pool + UDP-galactose => D-galactosyl-N-acylsphingosine + H+ + UDP [nucleus]
- (MAR03578): cholesterol-ester-7,10,13,16,19-docosa + H2O => cholesterol + DPA + H+ [lysosome]. Genes: CEL or LIPA
- (MAR12572): 3 H+ + O2 + 3 SAH + Tacrolimus => 3 SAM + 31-O-Desmethyl,19-Hydroxy,37, 39-Epoxy-tacrolimus [endoplasmic reticulum]
- (MAR02461): 9,10-hydroxyoctadec-12(Z)-enoate + UDP-glucuronate <=> 9-hydroxy-10-O-D-glucuronoside-(12Z)-octadecenoate + H+ + UDP [cytoplasm]. Genes: UGT2A1 or UGT1A10 or UGT1A1 or UGT1A3 or UGT1A4 or UGT1A5 or UGT1A6 or UGT1A7 or UGT1A8 or UGT1A9 or UGT2A3 or UGT2B4 or UGT2B7 or UGT3A1 or UGT3A2 or UGT2B10 or UGT2B11 or UGT2B15 or UGT2B17 or UGT2B28
- (MAR04114): 2-oxoglutaramate + H2O => AKG + H+ + NH3 [cytoplasm]. Genes: NIT2
- (MAR01977): H+ + NADPH + testosterone => 5-alpha-dihydrotestosterone + NADP+ [endoplasmic reticulum]. Genes: SRD5A1 or SRD5A2 or SRD5A3
- (MAR12403): UDP-glucuronate + 4-OH-midazolam => H+ + UDP + 4-OH-midazolam-glucuronide [endoplasmic reticulum]. Genes: UGT1A4 or UGT2B4 or UGT2B7
- (MAR03328): 3(S)-hydroxy-hexacosenoyl-CoA + NAD+ => 3-oxo-hexacosenoyl-CoA + H+ + NADH [peroxisome]. Genes: HSD17B4 and EHHADH and ACAA1
- (MAR08516): DHAP => methylglyoxal + Pi [cytoplasm]. Genes: AUH
- (MAR04086): adenine + PRPP <=> AMP + PPi [extracellular region]. Genes: APRT
- (MAR08568): H2O + maltodecaose => fructose + maltononaose [cytoplasm]. Genes: AMY1 or AMY2B or AMY2A or AMY1B or AMY1C or LYZL1
- (MAR01556): (15Z)-tetracosenoylcarnitine + CoA <=> (15Z)-tetracosenoyl-CoA + L-carnitine [mitochondrion]. Genes: CPT2
- (MAR03522): 4(R),8-dimethyl-nonanoyl-CoA + FAD => 4(R),8-dimethyl-trans-2-nonenoyl-CoA + FADH2 [mitochondrion]. Genes: ACADM or ACADL
- (MAR03204): 3-hydroxypentanoyl-CoA + NAD+ => 3-oxopentanoyl-CoA + H+ + NADH [mitochondrion]. Genes: HADHA and HSD17B10 and HADH
- (MAR07291): glucosyl-(alpha-D-mannosyl)7-beta-D-mannosyl-diacetylchitobiosyl-L-asparagine, isoform C (protein) + H2O => glucosyl-(alpha-D-mannosyl)6-beta-D-mannosyl-diacetylchitobiosyl-L-asparagine (protein) + mannose [endoplasmic reticulum]. Genes: MAN1A1 or MAN1A2 or MAN1B1 or MAN1C1
- (MAR02137): calcidiol + H+ + NADPH + O2 => (24R)-24,25-dihydroxycalciol + H2O + NADP+ [cytoplasm]. Genes: CYP24A1
- (MAR00654): PE-NME-LD pool + SAM => H+ + PPE-NME2-LD pool + SAH [cytoplasm]. Genes: PEMT
- (MAR04454): citrate <=> isocitrate [cytoplasm]. Genes: ACO1 or IREB2
- (MAR08013): previtamin D3 <=> tachysterol 3 [cytoplasm]
- (MAR05415): dADP + H2O + mitooxidized thioredoxin => ADP + mitothioredoxin [mitochondrion]. Genes: (RRM1 and RRM2B and RRM2 and TXN2) or (RRM1 and RRM2B and RRM2 and TXN)
- (MAR03884): 3 arachidonate + 5 H+ + 5 O2- => 3 11-peroxy-(5Z,8Z,12E,14Z)-eicosatetraenoate + 4 H2O [cytoplasm]
- (MAR00835): GM2 + GM2A => GM2A-GM2 [lysosome]. Genes: GM2A
- (MAR02434): 3-oxodocasa-cis,cis-13,16-dienoyl-CoA + H+ + NADPH => (3S)-hydroxy-docasa-cis,cis-13,16-dienoyl-CoA + NADP+ [cytoplasm]. Genes: HSD17B12
- (MAR01344): 15-oxo-prostaglandin E2-glyceryl ester + H+ + NADPH <=> NADP+ + prostaglandin-PGE2-glyceryl ester [cytoplasm]. Genes: HPGD
- (MAR02686): (11Z)-eicosenoyl-CoA + L-carnitine <=> CoA + eicosenoylcarnitine(9) [mitochondrion]. Genes: CPT2 or CRAT
- (MAR03710): cholesterol-ester-5,8,11-eico + H2O => cholesterol + H+ + mead acid [endoplasmic reticulum]. Genes: CEL or LIPA
- (MAR11109): arginine + leucine + methionine <=> 2 H2O + Methionyl-Arginyl-Leucine [cytoplasm]
- (MAR01015): 15(S)-HPETE + O2 => 5,6-epoxytetraene + H2O2 [cytoplasm]. Genes: ALOX5
- (MAR04706): fructose-2,6-bisphosphate + H2O => fructose-6-phosphate + Pi [cytoplasm]. Genes: DLX4 or PFKFB1 or PFKFB2 or PFKFB3 or PFKFB4 or TIGAR
- (MAR06739): salsolinol-1-carboxylate + SAM => H+ + SAH + salsoline-1-carboxylate [cytoplasm]. Genes: COMT or TOMT or LRRC51
- (MAR00210): 5-tetradecenoyl-CoA + H2O => CoA + H+ + physeteric acid [cytoplasm]. Genes: ACOT1 or ACOT2 or ACOT4 or ACOT6 or BAAT or ACOT7
- (MAR10995): arginine + 2 glutamate <=> 2 H2O + Arginyl-Glutamyl-Glutamate [cytoplasm]
- (MAR09501): 2 ferricytochrome C + NADPH <=> 2 ferrocytochrome C + H+ + NADP+ [cytoplasm]. Genes: POR
- (MAR06963): H2O + N1,N12-diacetylspermine + O2 => acetamidopropanal + H2O2 + N1-acetylspermidine [cytoplasm]. Genes: PAOX or SMOX
- (MAR12081): ATP + phytosphingosine => ADP + H+ + Phytosphingosine-1-Phosphate [cytoplasm]. Genes: SPHK1
- (MAR02445): 12,13-epoxylinoleic acid-radical <=> 13-oxy-radical-octadecadienoate [cytoplasm]
- (MAR02110): 17beta-estradiol-2,3-quinone + GSH <=> 2-hydroxy-17beta-estradiol-1-S-glutathione [cytoplasm]. Genes: GSTA1 or GSTA3 or GSTT2 or GSTA2 or GSTA4 or GSTA5 or GSTK1 or GSTM1 or GSTM2 or GSTM3 or GSTM4 or GSTM5 or GSTO1 or GSTO2 or GSTP1 or GSTT2B or HPGDS or GSTZ1 or MGST1 or MGST2 or MGST3
- (MAR01544): 4alpha-hydroxymethyl-4beta-methyl-5alpha-cholesta-8-en-3beta-ol + H+ + NADPH + O2 => 4alpha-formyl-4beta-methyl-5alpha-cholesta-8-en-3beta-ol + 2 H2O + NADP+ [cytoplasm]. Genes: FAXDC2 or MSMO1
- (MAR00485): glucosyl-(alpha-D-mannosyl)7-beta-D-mannosyl-diacetylchitobiosyl-L-asparagine, isoform B (protein) + H2O => (alpha-D-mannosyl)6-beta-D-mannosyl-diacetylchitobiosyl-L-asparagine (protein) (B2) + Glucose-1,3-Mannose Oligosaccharide [Golgi apparatus]
- (MAR08713): retinoate + UDP-glucuronate => retinoyl-glucuronide + UDP [endoplasmic reticulum]. Genes: UGT1A10 or UGT1A1 or UGT1A8
- (MAR08561): 20-OH-LTB4 + O2 => 20-COOH-LTB4 + H+ + H2O [endoplasmic reticulum]
- (MAR04598): CoA + 3-Hydroxy Trans5,8Tetradecadienoyl Carnitine <=> L-carnitine + 3-Hydroxy Trans5,8Tetradecadienoyl Coenzyme A [cytoplasm]. Genes: CPT1C or CPT1A or CPT1B
- (MAR02373): decanoyl-CoA + ubiquinone => (2E)-decenoyl-CoA + ubiquinol [mitochondrion]. Genes: ACOX1 or ACOX3
- (MAR12449): H+ + NADPH + O2 + Gliclazide => H2O + NADP+ + 7-alpha-OH-gliclazide [endoplasmic reticulum]
- (MAR08271): GDP-L-fucose + type I H glycolipid => GDP + glycolipid + H+ [Golgi apparatus]. Genes: FUT3 or FUT5 or FUT6
- (MAR02313): ATP + CoA + 8 H+ + stearidonic acid => AMP + PPi + stearoyl-CoA [endoplasmic reticulum]. Genes: SLC27A2 or ACSL1 or ACSBG2 or ACSL3 or ACSL4 or ACSL5 or ACSL6
- (MAR02998): (7Z,10Z,13Z,16Z)-docosatetraenoyl-CoA + AMP + PPi <=> adrenic acid + ATP + CoA [endoplasmic reticulum]. Genes: SLC27A2 or ACSL1 or ACSBG1 or ACSBG2 or ACSL3 or ACSL4 or ACSL5 or ACSL6 or MEIKIN
- (MAR03881): H2O + L-cystathionine => 2-oxobutyrate + cysteine + H+ + NH3 [cytoplasm]. Genes: CTH
- (MAR04188): 2 H+ + 4 NADPH + PAPS => activated sulphur + 3 H2O + 4 NADP+ + PAP [cytoplasm]
- (MAR02025): 5-alpha-dihydrotestosterone + H+ + sulfate <=> 5alpha-dihydrotestosterone-sulfate + H2O [cytoplasm]. Genes: STS
- (MAR03519): 4(R),8-dimethyl-nonanoyl-CoA + L-carnitine <=> 4,8-dimethylnonanoylcarnitine + CoA [mitochondrion]
- (MAR01161): 5-oxo-12(R)-hydroxy-eicosa-(8E,10E,14Z)-trienoyl-CoA + O2 => 5-oxo-12(R)-hydroxy-eicosa-(2E,8E,10E,14Z)-tetraenoyl-CoA + H2O2 [mitochondrion]. Genes: ACOX1 or ACOX3
- (MAR07962): estrone + UDP-glucuronate => estrone-glucuronide + UDP [endoplasmic reticulum]. Genes: UGT1A10 or UGT1A1 or UGT1A8
- (MAR03687): cholesterol-ester-9-tetrade + H2O => (9E)-tetradecenoic acid + cholesterol + H+ [endoplasmic reticulum]. Genes: CEL or LIPA
- (MAR02410): 3(S)-hydroxy-tetracosa-6,9,12,15,18-all-cis-pentaenoyl-CoA + NAD+ => 3-oxo-all-cis-6,9,12,15,18-tetracosapentaenoyl-CoA + H+ + NADH [peroxisome]. Genes: HSD17B4 and EHHADH and ACAA1
- (MAR03322): 2-trans-4-cis-decadienoyl-CoA + H+ + NADH => NAD+ + trans-3-decenoyl-CoA [peroxisome]. Genes: DECR2 or DECR1
- (MAR08587): H2O + maltose => 2 glucose [cytoplasm]. Genes: MGAM or GANC
- (MAR01029): arachidonate + O2 => 12(S)-HPETE [cytoplasm]. Genes: ALOX12
- (MAR03394): dihomo-gamma-linolenoyl-CoA + NADP+ <=> H+ + NADPH + trans-2-cis,cis,cis-8,11,14-eicosatetraenoyl-CoA [endoplasmic reticulum]. Genes: ELOVL1
- (MAR03813): arginine + fumarate <=> argininosuccinate [cytoplasm]. Genes: ASL or CRCP
- (MAR01356): 8-peroxy-(5Z,9E,11Z,14Z)-eicosatetraenoate + ascorbate + O2 => 5,9-cyclo-6,8-cycloperoxy-12-hydroperoxy-(10E,14Z)-eicosadienoate + monodehydroascorbate [cytoplasm]
- (MAR03812): 3(S),12(S)-dihydroxy-5-oxo-eicosa-(8E,10E,14Z)-trienoyl-CoA + NAD+ <=> 3,5-dioxo-12(S)-hydroxy-eicosa-(8E,10E,14Z)-trienoyl-CoA + H+ + NADH [cytoplasm]. Genes: HSD17B10
- (MAR01179): 3-oxo-8(R)-hydroxy-hexadeca-(6E,10Z)-dienoate + CoA => 6(R)-hydroxy-tetradeca-(4E,8Z)-dienoate + acetyl-CoA [mitochondrion]. Genes: HADHA and HADHB and ACAA2
- (MAR01969): dehydroepiandrosterone + PAPS => dehydroepiandrosterone sulfate + H+ + PAP [cytoplasm]. Genes: SULT1E1
- (MAR07473): keratan sulfate II (core 4-linked), biosynthesis, precursor 2 + UDP-N-acetylglucosamine => H+ + keratan sulfate II (core 4-linked), biosynthesis, precursor 3 + UDP [Golgi apparatus]. Genes: B3GNT2 or B3GNT3 or B3GNT4 or B3GNT7 or B3GNT8 or B4GAT1 or QTGAL
- (MAR05136): ATP + glutamine + tRNA(gln) => AMP + L-glutaminyl-tRNA(gln) + PPi [cytoplasm]. Genes: QARS1
- (MAR06748): 3-methoxy-4-hydroxyphenylglycolaldehyde + H2O + NAD+ => 2 H+ + NADH + vanillylmandelate [cytoplasm]. Genes: ALDH1A3 or ALDH3A1 or ALDH3B1 or ALDH3B2
- (MAR00733): ceramide pool + CoA + H+ => sphingosine + acyl-CoA pool [Golgi apparatus]. Genes: ACER1 or ACER2 or ASAH1 or ASAH2
- (MAR01803): 3alpha,7alpha,12alpha-trihydroxy-5beta-cholestan-26-al + H+ + NADH <=> 5beta-cholestane-3alpha,7alpha,12alpha,27-tetraol + NAD+ [cytoplasm]. Genes: CYP27A1
- (MAR03800): 2-oxobutyrate + CoA + NAD+ => CO2 + NADH + propanoyl-CoA [mitochondrion]. Genes: DLD and DBT and BCKDHA and BCKDHB
- (MAR02714): (6Z,9Z,12Z,15Z)-octadecatetraenoylcarnitine + CoA <=> (6Z,9Z,12Z,15Z)-octadecatetraenoyl-CoA + L-carnitine [cytoplasm]. Genes: CPT1C or CPT1A or CPT1B
- (MAR02448): 12,13-epoxy-9-alkoxy-(10E)-octadecenoate + H+ <=> octanoate radical + trans-4,5-epoxy-(2E)-decenal [cytoplasm]
- (MAR07984): estriol + UDP-glucuronate => 16-glucuronide-estriol + UDP [endoplasmic reticulum]. Genes: UGT1A10 or UGT1A1 or UGT1A8 or UGT2B4 or UGT2B28
- (MAR07954): dehydroepiandrosterone + NAD+ => 4-androstene-3,17-dione + H+ + NADH [endoplasmic reticulum]. Genes: HSD3B1 or HSD3B2
- (MAR00503): (9E)-octadecenoyl-CoA + sn-glycerol-3-phosphate => 1-acylglycerol-3P-9-octade + CoA [cytoplasm]. Genes: GPAT2 or GPAT3 or GPAM or GPAT4
- (MAR01756): 3,7,24THCA + ATP + CoA => 3,7,24THCA-CoA + AMP + PPi [cytoplasm]. Genes: SLC27A2 or SLC27A5
- (MAR02162): (R)-3-hydroxyoctanoyl-[ACP] => (2E)-octenoyl-[ACP] + H2O [cytoplasm]. Genes: FASN
- (MAR00047): 4-coumaroyl-CoA + CoA + H2O + NAD+ => 4-hydroxybenzoyl-CoA + acetyl-CoA + H+ + NADH [mitochondrion]
- (MAR07802): 2 dADP <=> dAMP + dATP [cytoplasm]. Genes: AK5
- (MAR06776): 4-maleylacetoacetate => fumarylacetoacetate [cytoplasm]. Genes: GSTZ1
- (MAR00807): globoside + H2O => globotriaosylceramide + N-acetylgalactosamine [cytoplasm]. Genes: HEXA or HEXB or HEXD
- (MAR05178): CoA + H2O + NAD+ + O2 + 5,8,11-Tetradecatrienoyl Coenzyme A => acetyl-CoA + H+ + H2O2 + NADH + 3,6,9-Dodecatrienoyl Coenzyme A [peroxisome]. Genes: ACOX1 and HSD17B4 and EHHADH and ACAA1
- (MAR08036): H+ + lauric acid + NADPH + O2 => 12-hydroxydodecanoic acid + H2O + NADP+ [cytoplasm]. Genes: CYP4A11 or CYP4A22
- (MAR04160): GTP + H2O => 6-[(1S,2R)-1,2-dihydroxy-3-triphosphooxypropyl]-7,8-dihydropterin + formate + H+ [cytoplasm]. Genes: GCH1
- (MAR02089): 17beta-estradiol-3,4-semiquinone + 2 H2O <=> 4-hydroxy-17beta-estradiol + H2O2 [lysosome]. Genes: PRDX6 or EPX or LPO or MPO or TPO
- (MAR00680): 1-acylglycerol-LD-PC pool + H2O => glycerol + H+ + fatty acid pool [cytoplasm]. Genes: ABHD12 or ABHD6 or MGLL
- (MAR07465): H2O + keratan sulfate II (core 2-linked), degradation product 8 => galactose + keratan sulfate II (core 2-linked), degradation product 9 [lysosome]. Genes: GLB1 and GALNS and NEU1 and CTSA
- (MAR03457): (2E,4Z,7Z,10Z)-hexadecatetraenoyl-CoA + H+ + NADPH <=> (3Z,7Z,10Z)-hexadecatrienoyl-CoA + NADP+ [mitochondrion]. Genes: DECR2 or DECR1
- (MAR00200): (9E)-tetradecenoic acid + ATP + CoA <=> (9E)-tetradecenoyl-CoA + AMP + PPi [cytoplasm]. Genes: SLC27A2 or ACSL1 or ACSBG1 or ACSBG2 or ACSL3 or ACSL4 or ACSL5 or ACSL6 or MEIKIN
- (MAR02245): 3-oxotridecanoyl-[ACP] + H+ + NADPH => 3-hydroxytridecanoyl-[ACP] + NADP+ [cytoplasm]. Genes: FASN
- (MAR00599): H2O + phosphatidate-LD-PS pool => 1,2-diacylglycerol-LD-PS pool + Pi [cytoplasm]. Genes: LPIN1 or LPIN2 or PLPP1 or PLPP2 or PLPP3 or PLPP4 or PLPP5 or PLPPR2 or PLPPR3 or LPIN3 or PLPPR4
- (MAR08461): dCDP + GDP <=> dCMP + GTP [cytoplasm]. Genes: AK5
- (MAR03267): 3-oxomyrist-7-enoyl-CoA + H+ + NADH <=> cis-(3S)-hydroxytetradec-7-enoyl-CoA + NAD+ [cytoplasm]
- (MAR09466): 1-deoxy-1-(N6-lysino)-D-fructose + ATP <=> ADP + fructoselysine-3-phosphate + H+ [cytoplasm]. Genes: NOL9 or FGGY or FN3K or FN3KRP or FAM20B
- (MAR03402): 3(S)-hydroxy-all-cis-8,11,14,17-eicosatetraenoyl-CoA <=> eicosa-(2E,8Z,11Z,14Z,17Z)-pentaenoyl-CoA + H2O [endoplasmic reticulum]. Genes: ELOVL1
- (MAR04506): CoA + Lauroyl Carnitine <=> lauroyl-CoA + L-carnitine [cytoplasm]. Genes: CPT1C or CPT1A or CPT1B
- (MAR01557): H+ + lathosterol + NADH + O2 => 2 H2O + NAD+ + provitamin D3 [cytoplasm]. Genes: SC5D
- (MAR01526): desmosterol + H+ + NADPH => cholesterol + NADP+ [cytoplasm]. Genes: DHCR24
- (MAR06591): H2O + phosphatidylinositol-3,5-bisphosphate => 1-phosphatidyl-1D-myo-inositol-5-phosphate + Pi [cytoplasm]. Genes: CTDSPL2 or FIG4 or MDP1 or PMPCA or MTMR1 or MTMR6 or MTMR7 or MTMR8 or MTMR14 or NT5C or NT5DC3 or NT5M or PHPT1 or PLPP6 or PLPP7 or PLPPR5 or PTPDC1 or SACM1L or INPP5F or SGPP1 or SGPP2 or INPPL1 or TNS2 or MTMR2 or DUSP11 or PTPRQ
- (MAR09479): H2O + neocasomorphin => isoleucine + neocasomorphin (1-5) [cytoplasm]. Genes: ACE2
- (MAR03448): dihomo-gamma-linolenoyl-CoA + FAD => FADH2 + trans-2-cis,cis,cis-8,11,14-eicosatetraenoyl-CoA [mitochondrion]. Genes: ACADM or ACAD9 or ACADVL or ACADL
- (MAR00691): fatty acid-LD-PI pool (liver tissue) => 0.0005 (10Z)-heptadecenoic acid + 0.0005 (11Z,14Z)-eicosadienoic acid + 0.0005 (11Z,14Z,17Z)-eicosatrienoic acid + 0.0005 (13Z)-eicosenoic acid + 0.0005 (13Z)-octadecenoic acid + 0.0005 (13Z,16Z)-docosadienoic acid + 0.0124 (4Z,7Z,10Z,13Z,16Z)-DPA + 0.0005 (6Z,9Z)-octadecadienoic acid + 0.0005 (6Z,9Z,12Z,15Z,18Z)-TPA + 0.0005 (6Z,9Z,12Z,15Z,18Z,21Z)-THA + 0.0005 (7Z)-octadecenoic acid + 0.0005 (7Z)-tetradecenoic acid + 0.0005 (9E)-tetradecenoic acid + 0.0005 (9Z,12Z,15Z,18Z)-TTA + 0.0005 (9Z,12Z,15Z,18Z,21Z)-TPA + 0.0005 10,13,16,19-docosatetraenoic acid + 0.0005 10,13,16-docosatriynoic acid + 0.0005 12,15,18,21-tetracosatetraenoic acid + 0.0005 13,16,19-docosatrienoic acid + 0.0005 7-palmitoleic acid + 0.0005 8,11-eicosadienoic acid + 0.0005 9-eicosenoic acid + 0.0005 9-heptadecylenic acid + 0.0031 adrenic acid + 0.2118 arachidonate + 0.0005 behenic acid + 0.0005 cerotic acid + 0.0005 cis-cetoleic acid + 0.0005 cis-erucic acid + 0.0005 cis-gondoic acid + 0.0266 cis-vaccenic acid + 0.0269 DHA + 0.0228 dihomo-gamma-linolenate + 0.0101 DPA + 0.0005 eicosanoate + 0.0005 elaidate + 0.0043 EPA + 0.0012 gamma-linolenate + 0.0005 henicosanoic acid + 0.0005 lauric acid + 0.0005 lignocerate + 0.0678 linoleate + 0.0019 linolenate + 0.0005 margaric acid + 0.0005 mead acid + 0.0056 myristic acid + 0.0005 nervonic acid + 0.0005 nonadecylic acid + 0.136 oleate + 0.0179 omega-3-arachidonic acid + 0.0678 palmitate + 0.0053 palmitolate + 0.0005 pentadecylic acid + 0.0005 physeteric acid + 0.3553 stearate + 0.0027 stearidonic acid + 0.0005 tricosanoic acid + 0.0005 tridecylic acid + 0.0005 ximenic acid [cytoplasm]
- (MAR01080): H2O + leukotriene A4 => leukotriene B4 [cytoplasm]. Genes: RNPEP or LTA4H
- (MAR02936): 26-hydroxycholesterol + NADP+ <=> 3beta-hydroxy-5-cholestenal + H+ + NADPH [cytoplasm]
- (MAR04656): folate + NADPH => dihydrofolate + NADP+ [mitochondrion]. Genes: DHFR2 or DHFR
- (MAR04147): CoA + GTP + succinate <=> GDP + Pi + succinyl-CoA [mitochondrion]. Genes: (SUCLG1 and SUCLA2) or (SUCLG1 and SUCLG2)
- (MAR07580): H2O + PA6 => 6-deoxy-L-galactose + de-Fuc form of PA6 [extracellular region]. Genes: FUCA2 or FUCA1
- (MAR01703): 25(R)DHCA-CoA <=> 25(S)DHCA-CoA [peroxisome]. Genes: AMACR
- (MAR02602): CoA + dodecanoylcarnitine <=> lauroyl-CoA + L-carnitine [cytoplasm]. Genes: CPT1C or CPT1A or CPT1B
- (MAR02184): 25-hydroxycholesterol + NADP+ <=> 7alpha-hydroxycholest-4-en-3-one + H+ + NADPH [endoplasmic reticulum]. Genes: HSD3B7
- (MAR12724): H2O + trans-lactone-fluvastatin => fluvastatin [endoplasmic reticulum]
- (MAR01521): H+ + methylmalonyl-CoA => CO2 + propanoyl-CoA [cytoplasm]. Genes: MLYCD
- (MAR07542): chondroitin sulfate D (GlcNAc6S-GlcA2S), free chain + H2O => chondroitin sulfate D (GlcNAc6S-GlcA2S), degradation product 1 + H+ + sulfate [lysosome]. Genes: GLB1 and GALNS and NEU1 and CTSA
- (MAR02262): (2E)-nonadecenoyl-CoA + H+ + NADPH => NADP+ + nonadecanoyl-CoA [cytoplasm]. Genes: TECRL or TECR
- (MAR04599): 2-oxoadipate + H+ + lipoamide => CO2 + S-glutaryldihydrolipoamide [mitochondrion]. Genes: DHTKD1 or OGDH or OGDHL
- (MAR00046): H2O + 3-Adenosine Monophosphate => adenosine + Pi [lysosome]. Genes: ACP3 or ACP5 or ACP6 or ACP2
- (MAR05389): 1,2-dihydroxy-5-(methylthio)pent-1-en-3-one + O2 => 4-methylthio-2-oxobutanoic acid + formate + 2 H+ [cytoplasm]. Genes: ADI1
- (MAR00486): lauroyl-CoA + sn-glycerol-3-phosphate => 1-acylglycerol-3P-laur + CoA [cytoplasm]. Genes: GPAT2 or GPAT3 or GPAM or GPAT4
- (MAR10358): acetyl-CoA + lysine => CoA + H+ + Acetyl-L-Lysine [mitochondrion]
- (MAR02130): 23s,25-dihydroxyvitamin D3 + H2O + NADP+ <=> calcidiol + H+ + NADPH + O2 [mitochondrion]. Genes: COQ6 or CYP2E1 or CYP4V2
- (MAR02334): 3-oxo-hexacosenoyl-CoA + H+ + NADPH => 3(S)-hydroxy-hexacosenoyl-CoA + NADP+ [cytoplasm]. Genes: HSD17B12
- (MAR08441): choline + FAD => betaine_aldehyde + FADH2 [mitochondrion]. Genes: CHDH
- (MAR00537): arachidonyl-CoA + sn-glycerol-3-phosphate => 1-acylglycerol-3P-arach + CoA [cytoplasm]. Genes: GPAT2 or GPAT3 or GPAM or GPAT4
- (MAR02350): H+ + NADPH + trans,cis-2,9-eicosadienoyl-CoA => 9-eicosenoyl-CoA + NADP+ [cytoplasm]. Genes: TECRL or TECR
- (MAR06407): CoA + H2O + NAD+ + Trans2,6Dodecadienoyl Coenzyme A => acetyl-CoA + H+ + NADH + Trans4Decenoyl Coenzyme A [mitochondrion]. Genes: ECHS1 and HADH and ACAA2
- (MAR00161): butyryl-CoA + L-carnitine <=> CoA + O-butanoylcarnitine [mitochondrion]. Genes: CPT2 or CRAT
- (MAR08384): dolichyl-phosphate-D-mannose + mgacpail heparan sulfate => dolichyl-phosphate + H+ + m2gacpail heparan sulfate [endoplasmic reticulum]. Genes: PIGV
- (MAR03371): cis,cis-myristo-5,8-dienoyl-CoA + O2 => H2O2 + trans-2-cis,cis-5,8-tetradecatrienoyl-CoA [mitochondrion]. Genes: ACOX1
- (MAR03716): cholesterol-ester-tetraco + H2O => cholesterol + H+ + lignocerate [endoplasmic reticulum]. Genes: CEL or LIPA
- (MAR08816): ATP + phosphatidylinositol-4,5-bisphosphate => ADP + H+ + phosphatidylinositol-3,4,5-trisphosphate [nucleus]. Genes: PIK3CA or PIK3CB or PIK3CG or PIK3CD
- (MAR02337): cholestenol + NADP+ <=> H+ + NADPH + zymosterol [endoplasmic reticulum]. Genes: DHCR24
- (MAR00501): cis-vaccenoyl-CoA + sn-glycerol-3-phosphate => 1-acylglycerol-3P-cis-vac + CoA [cytoplasm]. Genes: GPAT2 or GPAT3 or GPAM or GPAT4
- (MAR11108): 2 H2O + Lysyl-Valyl-Tryptophan <=> lysine + tryptophan + valine [cytoplasm]
- (MAR01360): 9,11-cycloperoxy-5-hydroperoxy-(6E,14Z)-eicosadienoate + 2 ascorbate => 5,9,11-trihydroxyprosta-(6E,14Z)-dien-1-oate + 2 dehydroascorbic acid + H2O [cytoplasm]
- (MAR02366): butyryl-CoA + ubiquinone => crotonyl-CoA + ubiquinol [mitochondrion]. Genes: ACOX1 or ACOX3
- (MAR06627): dTDP + H+ + PEP <=> dTTP + pyruvate [cytoplasm]. Genes: PKM or PKLR
- (MAR02692): (8Z,11Z)-eicosadienoylcarnitine + CoA <=> (8Z,11Z)-eicosadienoyl-CoA + L-carnitine [mitochondrion]. Genes: CPT2 or CRAT
- (MAR03877): H2O + SAH => adenosine + homocysteine [cytoplasm]. Genes: AHCYL1 or AHCYL2 or AHCY
- (MAR00114): 4alpha-carboxy-4beta-methyl-5alpha-cholesta-8,24-dien-3beta-ol + NAD+ => 3-keto-4-methylzymosterol + CO2 + H+ + NADH [endoplasmic reticulum]. Genes: NSDHL
- (MAR11132): H2O + Phenylalanyl-Tyrosine <=> phenylalanine + tyrosine [cytoplasm]
- (MAR07411): 2 H2O + keratan sulfate I, degradation product 27 => H+ + keratan sulfate I, degradation product 29 + N-acetylglucosamine + sulfate [lysosome]. Genes: HEXA or HEXB or HEXD
- (MAR11509): CoA + H+ + Tiglyl Glycine <=> glycine + tiglyl-CoA [mitochondrion]. Genes: GLYAT
- (MAR00545): 0.0001 (10Z)-heptadecenoyl-CoA + 0.0001 (11Z)-docosenoyl-CoA + 0.0001 (11Z)-eicosenoyl-CoA + 0.0001 (11Z,14Z)-eicosadienoyl-CoA + 0.0001 (11Z,14Z,17Z)-eicosatrienoyl-CoA + 0.0001 (13Z)-docosenoyl-CoA + 0.0001 (13Z)-eicosenoyl-CoA + 0.0001 (13Z)-octadecenoyl-CoA + 0.0001 (13Z,16Z)-docosadienoyl-CoA + 0.0001 (15Z)-tetracosenoyl-CoA + 0.0008 (4Z,7Z,10Z,13Z,16Z)-docosapentaenoyl-CoA + 0.0268 (4Z,7Z,10Z,13Z,16Z,19Z)-docosahexaenoyl-CoA + 0.0001 (5Z,8Z,11Z)-eicosatrienoyl-CoA + 0.0068 (5Z,8Z,11Z,14Z,17Z)-eicosapentaenoyl-CoA + 0.0001 (6Z,9Z)-octadecadienoyl-CoA + 0.0024 (6Z,9Z,12Z,15Z)-octadecatetraenoyl-CoA + 0.0001 (6Z,9Z,12Z,15Z,18Z)-tetracosapentaenoyl-CoA + 0.0001 (6Z,9Z,12Z,15Z,18Z,21Z)-tetracosahexaenoyl-CoA + 0.0001 (7Z)-octadecenoyl-CoA + 0.0001 (7Z)-tetradecenoyl-CoA + 0.0008 (7Z,10Z,13Z,16Z)-docosatetraenoyl-CoA + 0.0053 (7Z,10Z,13Z,16Z,19Z)-docosapentaenoyl-CoA + 0.0001 (8Z,11Z)-eicosadienoyl-CoA + 0.0001 (8Z,11Z,14Z,17Z)-eicosatetraenoyl-CoA + 0.0001 (9E)-octadecenoyl-CoA + 0.0001 (9E)-tetradecenoyl-CoA + 0.0001 (9Z,12Z,15Z,18Z)-tetracosatetraenoyl-CoA + 0.0001 (9Z,12Z,15Z,18Z,21Z)-tetracosapentaenoyl-CoA + 0.0001 10,13,16,19-docosatetraenoyl-CoA + 0.0001 10,13,16-docosatrienoyl-CoA + 0.0001 12,15,18,21-tetracosatetraenoyl-CoA + 0.0001 13,16,19-docosatrienoyl-CoA + 0.0001 5-tetradecenoyl-CoA + 0.0288 7-hexadecenoyl-CoA + 0.0001 9-eicosenoyl-CoA + 0.0001 9-heptadecenoyl-CoA + 0.0544 arachidonyl-CoA + 0.0241 cis-vaccenoyl-CoA + 0.0091 dihomo-gamma-linolenoyl-CoA + 0.0001 docosanoyl-CoA + 0.0001 eicosanoyl-CoA + 0.0048 gamma-linolenoyl-CoA + 0.0001 heneicosanoyl-CoA + 0.0001 heptadecanoyl-CoA + 0.0001 hexacosanoyl-CoA + 0.0001 hexacosenoyl-CoA + 0.0001 lauroyl-CoA + 0.0031 linolenoyl-CoA + 0.16 linoleoyl-CoA + 0.0174 myristoyl-CoA + 0.0001 nonadecanoyl-CoA + 0.2632 oleoyl-CoA + 0.0001 palmitoleoyl-CoA + 0.27 palmitoyl-CoA + 0.0001 pentadecanoyl-CoA + 0.118 stearoyl-CoA + 0.0001 tetracosanoyl-CoA + 0.0001 tricosanoyl-CoA + 0.0001 tridecanoyl-CoA => acyl-CoA-CL pool (liver tissue) [cytoplasm]
- (MAR05338): acetyl-CoA + S-[2-carboxy-1-(1H-imidazol-4-yl)ethyl]-L-cysteine => CoA + H+ + N-acetyl-S-[2-carboxy-1-(1H-imidazol-4-yl)ethyl]-L-cysteine [cytoplasm]. Genes: ELOVL2 or ELOVL5 or ELOVL6 or ELOVL1 or ELOVL3 or ELOVL4 or ELOVL7
- (MAR04711): CoA + Tiglyl Carnitine <=> L-carnitine + tiglyl-CoA [cytoplasm]. Genes: CPT1C or CPT1A or CPT1B
- (MAR04401): GDP-L-fucose + PPi <=> GTP + H+ + L-fucose-1-phosphate [cytoplasm]. Genes: TNNI3K or FPGT or FPGT-TNNI3K
- (MAR01055): H2O + hepoxilin A3 <=> trioxilin A3 [cytoplasm]. Genes: EPHX1 or EPHX2
- (MAR06741): ascorbate + dopamine + O2 => dehydroascorbic acid + H2O + noradrenaline [cytoplasm]. Genes: DBH
- (MAR02968): (13Z)-eicosenoic acid + ATP + CoA <=> (13Z)-eicosenoyl-CoA + AMP + PPi [endoplasmic reticulum]. Genes: SLC27A2 or ACSL1 or ACSBG1 or ACSBG2 or ACSL3 or ACSL4 or ACSL5 or ACSL6 or MEIKIN
- (MAR12562): CoA + H2O + NAD+ + fluvastatin => acetyl-CoA + H+ + H2O2 + NADH + deoxy-fluvastatin-dinor [peroxisome]. Genes: ACOX1 or EHHADH or ACAA1 or HSD17B4
- (MAR01054): GSH + hepoxilin A3 <=> hepoxilin A3-c [peroxisome]. Genes: GSTA1 or GSTA3 or GSTT2 or GSTA2 or GSTA4 or GSTA5 or GSTK1 or GSTM1 or GSTM2 or GSTM3 or GSTM4 or GSTM5 or GSTO1 or GSTO2 or GSTP1 or GSTT2B or HPGDS or GSTZ1 or MGST1 or MGST2 or MGST3 or PTGES
- (MAR05026): CoA + H2O + NAD+ + O2 + Sebacoyl Coenzyme A => acetyl-CoA + H+ + H2O2 + NADH + Suberyl Coenzyme A [peroxisome]. Genes: ACOX1 and HSD17B4 and EHHADH and ACAA1
- (MAR07678): 1-methylnicotinamide + H2O + O2 => H+ + H2O2 + N1-methyl-2-pyridone-5-carboxamide [cytoplasm]. Genes: AOX1
- (MAR03383): 1-alkyl-2-acetyl-sn-glycerol + Pi <=> H2O + 1-Alkyl-2-Acetyl-Sn-Glycerol 3-Phosphate [cytoplasm]
- (MAR04046): ATP + glutamine + H2O + xanthosine-5-phosphate => AMP + glutamate + GMP + 2 H+ + PPi [cytoplasm]. Genes: GMPS
- (MAR06912): H2O + PPi => H+ + 2 Pi [mitochondrion]. Genes: PPA2 or PPA1 or LHPP or PRUNE1
- (MAR02885): 3alpha,7alpha-dihydroxy-5beta-cholestan-26-al + H+ + NADH <=> 5beta-cholestane-3alpha,7alpha,26-triol + NAD+ [mitochondrion]. Genes: CYP27A1
- (MAR01460): geranyl-PP + isopentenyl-pPP => farnesyl-PP + PPi [cytoplasm]. Genes: FDPS or GGPS1
- (MAR08547): glycine + leukotriene F4 <=> H2O + leukotriene C4 [cytoplasm]
- (MAR07312): (alpha-D-mannosyl)7-beta-D-mannosyl-diacetylchitobiosyl-L-asparagine, isoform B (protein) + H2O => (alpha-D-mannosyl)6-beta-D-mannosyl-diacetylchitobiosyl-L-asparagine (protein) (B2) + mannose [Golgi apparatus]. Genes: MAN1A1 or MAN1A2 or MAN1B1 or MAN1C1
- (MAR01041): 12(S)-HPETE <=> hepoxilin B3 [cytoplasm]
- (MAR08826): 1-phosphatidyl-1D-myo-inositol-5-phosphate + ATP => ADP + H+ + phosphatidylinositol-4,5-bisphosphate [nucleus]. Genes: PIP4K2A or PIP4K2B or PIP4K2C
- (MAR02439): linoleate + O2 => 11-HpODE [cytoplasm]
- (MAR06719): 5-hydroxykynurenamine + O2 => 4,6-dihydroxyquinoline + H+ + H2O2 + NH3 [cytoplasm]. Genes: MAOB or MAOA
- (MAR03141): chloride + H+ + H2O2 <=> H2O + hypochlorite [lysosome]. Genes: PRDX6 or MPO
- (MAR08608): D-proline + O2 => 1-pyrroline-2-carboxylate + H+ + H2O2 [cytoplasm]. Genes: DAO
- (MAR01216): 3-oxo-10(S)-hydroxy-octadeca-(6E,8E,12Z)-trienoate + CoA => 8(S)-hydroxy-hexadeca-(4E,6E,10Z)-trienoate + acetyl-CoA [mitochondrion]. Genes: HADHA and HADHB and ACAA2
- (MAR03087): (2E)-dodecenoyl-CoA + H2O => (S)-3-hydroxydodecanoyl-CoA [peroxisome]. Genes: HADHA and EHHADH and ECI1 and ECI2
- (MAR07314): (alpha-D-mannosyl)7-beta-D-mannosyl-diacetylchitobiosyl-L-asparagine, isoform C (protein) + H2O => (alpha-D-mannosyl)6-beta-D-mannosyl-diacetylchitobiosyl-L-asparagine (protein) (C) + mannose [Golgi apparatus]. Genes: MAN1A1 or MAN1A2 or MAN1B1 or MAN1C1
- (MAR04158): H+ + N-acetylglucosamine-1-phosphate + UTP => PPi + UDP-N-acetylglucosamine [cytoplasm]. Genes: UAP1L1 or UAP1
- (MAR07343): keratan sulfate I biosynthesis, precursor 8 + UDP-galactose => H+ + keratan sulfate I biosynthesis, precursor 9 + UDP [Golgi apparatus]. Genes: B4GALT1 or B4GALT2 or B4GALT3 or B4GALT5
- (MAR00563): ubiquinone + Electron Transfer Flavoprotein Reduced => ubiquinol + Electron Transfer Flavoprotein Oxidized [mitochondrion]. Genes: ETFDH
- (MAR07891): ADP + dCTP <=> ATP + dCDP [nucleus]. Genes: NME1 or NME2
- (MAR08165): LacCer pool + UDP-N-acetyl-D-galactosamine => GA2 + H+ + UDP [Golgi apparatus]. Genes: B4GALNT1
- (MAR03317): H2O + trans,cis-lauro-2,6-dienoyl-CoA => (3S)-3-hydroxydodec-cis-6-enoyl-CoA [peroxisome]. Genes: HADHA and EHHADH and ECI1 and ECI2
- (MAR00994): 11,14,15-THETA <=> 11h-14,15-EETA + H2O [cytoplasm]. Genes: CYP2C9 or CYP2E1 or CYP3A7 or CYP19A1 or CYP1A1 or CYP1A2 or CYP1B1 or CYP2A6 or CYP2A7 or CYP2A13 or CYP2B6 or CYP2C8 or CYP2C18 or CYP2C19 or CYP2D6 or CYP2F1 or CYP2J2 or CYP2S1 or CYP2U1 or CYP3A43 or CYP3A4 or CYP3A5 or CYP4B1 or CYP4F8 or CYP4F11 or CYP4F12 or CYP4X1 or CYP4Z1
- (MAR08330): GDP-L-fucose + VI2Fuc-nLc6 => fucfucgalacglcgal14acglcgalgluside heparan sulfate + GDP + H+ [Golgi apparatus]. Genes: FUT9
- (MAR00181): dihomo-gamma-linolenoyl-CoA + H+ + NADH + O2 => arachidonyl-CoA + 2 H2O + NAD+ [cytoplasm]. Genes: FADS1
- (MAR07427): H2O + keratan sulfate I, degradation product 41 => (alpha-D-mannosyl)2-beta-D-mannosyl-N-acetylglucosamine + N-acetylglucosamine [lysosome]. Genes: HEXA or HEXB or HEXD
- (MAR00341): AMP + hexacosanoyl-CoA + PPi <=> ATP + cerotic acid + CoA [cytoplasm]. Genes: SLC27A2 or ACSL1 or ACSBG1 or ACSBG2 or ACSL3 or ACSL4 or ACSL5 or ACSL6 or MEIKIN
- (MAR03669): (11Z,14Z,17Z)-eicosatrienoyl-CoA + cholesterol => cholesterol-ester-11,14,17-eico + CoA [endoplasmic reticulum]. Genes: SOAT1 or SOAT2
- (MAR12250): UDP-glucuronate + Hyocholic acid; gamma-Muricholate => UDP + Hyocholic acid-6glucuronide, HCA-6G [cytoplasm]. Genes: UGT2B4 or UGT2B7
- (MAR07174): Tn-antigen + UDP-N-acetylglucosamine => core 3 + H+ + UDP [Golgi apparatus]. Genes: B3GNT6
- (MAR02060): 2-hydroxy-3-methoxyestrone + H+ + SAH <=> 2-hydroxyestrone + SAM [cytoplasm]. Genes: COMT or TOMT or LRRC51
- (MAR12761): H+ + NADPH + O2 + Losartan => H2O + NADP+ + Losartan-M1 [endoplasmic reticulum]. Genes: CYP2C9 or CYP3A4
- (MAR03193): 3-oxoundecanoyl-CoA + CoA => acetyl-CoA + nonanoyl-CoA [mitochondrion]. Genes: HADHA and HADHB and ACAA2
- (MAR03508): (4R,8R,12R)-trimethyl-(2E)-tridecenoyl-CoA + H2O => 3(R)-hydroxy-(4R,8R,12R)-trimethyl-tridecanoyl-CoA [peroxisome]. Genes: HADHA and EHHADH and ECI1 and ECI2
- (MAR08445): ATP + cytidine => ADP + CMP + H+ [mitochondrion]. Genes: UCK1 or UCK2 or UCKL1
- (MAR04766): bilirubin + 2 UDP-glucuronate => bilirubin-bisglucuronoside + 2 UDP [endoplasmic reticulum]. Genes: UGT2A1 or UGT1A10 or UGT1A1 or UGT1A3 or UGT1A4 or UGT1A5 or UGT1A6 or UGT1A7 or UGT1A8 or UGT1A9 or UGT2A3 or UGT2B4 or UGT2B7 or UGT3A1 or UGT3A2 or UGT2B10 or UGT2B11 or UGT2B15 or UGT2B17 or UGT2B28
- (MAR01364): arachidonate + O2- => 12-peroxy-(5Z,8Z,10E,14Z)-eicosatetraenoate + H+ [cytoplasm]
- (MAR08319): acngalacglcgalgluside heparan sulfate + GDP-L-fucose => GDP + H+ + IV3Neu5Ac,III4Fuc-Lc4Cer [Golgi apparatus]. Genes: FUT3
- (MAR12387): H+ + NADPH + O2 + acetaminophen/paracetamol => H2O + NADP+ + 3-hydroxy-acetaminophen [endoplasmic reticulum]. Genes: CYP2E1 or CYP2A6
- (MAR01720): chenodeoxycholoyl-CoA + taurine => CoA + taurochenodeoxycholate [peroxisome]. Genes: BAAT
- (MAR09497): apppA + H2O => ADP + AMP + 2 H+ [cytoplasm]. Genes: FHIT
- (MAR09521): H+ + SAH + tRNA containing 5-methylaminomethyl-2-thiouridylate <=> SAM + tRNA containing 5-aminomethyl-2-thiouridine [cytoplasm]. Genes: TRMU
- (MAR00980): 5,12-DiHETE + NADP+ <=> 5-oxo-12-HETE + H+ + NADPH [cytoplasm]. Genes: CBR1 or CBR3 or DHRS4
- (MAR11495): 3-methylglutaconyl-CoA + H2O => CoA + H+ + 3-Methyl-Glutaconate [mitochondrion]
- (MAR08029): [protein]-N6,N6,N6-trimethyl-L-lysine + H2O => [protein] + H+ + N6,N6,N6-trimethyl-L-lysine [endoplasmic reticulum]. Genes: SEC11A and SEC11C and SPCS1 and SPCS2 and SPCS3
- (MAR01367): GSH + prostaglandin J2 <=> S-(PGJ2)-glutathione [cytoplasm]. Genes: GSTA1 or GSTA3 or AKR1C3 or GSTT2 or GSTA2 or GSTA4 or GSTA5 or GSTK1 or GSTM1 or GSTM2 or GSTM3 or GSTM4 or GSTM5 or GSTO1 or GSTO2 or GSTP1 or GSTT2B or HPGDS or GSTZ1 or MGST1 or MGST2 or MGST3 or PTGES
- (MAR00775): H2O + sphingosine-1-phosphate => Pi + sphingosine [cytoplasm]. Genes: LPIN1 or LPIN2 or PLPP1 or PLPP2 or PLPP3 or LPIN3
- (MAR03610): 3(S)-hydroxy-13-cis-docosenoyl-CoA + NADP+ <=> 3-oxo-13cis-docosenoyl-CoA + H+ + NADPH [endoplasmic reticulum]. Genes: ELOVL1
- (MAR04835): 2,5-diamino-6-(5-triphosphoryl-3,4-trihydroxy-2-oxopentyl)-amino-4-oxopyrimidine <=> 2,5-diaminopyrimidine nucleoside triphosphate [cytoplasm]. Genes: GCH1
- (MAR00493): palmitoyl-CoA + sn-glycerol-3-phosphate => 1-acylglycerol-3P-palm + CoA [cytoplasm]. Genes: GPAT2 or GPAT3 or GPAM or GPAT4
- (MAR07322): (alpha-D-mannosyl)5-beta-D-mannosyl-diacetylchitobiosyl-L-asparagine (protein) (B2) + H2O => (alpha-D-mannosyl)4-beta-D-mannosyl-diacetylchitobiosyl-L-asparagine (protein) + mannose [Golgi apparatus]. Genes: MAN1A1 or MAN1A2 or MAN1B1 or MAN1C1
- (MAR07316): (alpha-D-mannosyl)6-beta-D-mannosyl-diacetylchitobiosyl-L-asparagine (protein) (B1) + H2O => (alpha-D-mannosyl)5-beta-D-mannosyl-diacetylchitobiosyl-L-asparagine (protein) (B1) + mannose [Golgi apparatus]. Genes: MAN1A1 or MAN1A2 or MAN1B1 or MAN1C1
- (MAR08353): 3-dehydro-L-gulonate + H+ <=> CO2 + L-xylulose [cytoplasm]
- (MAR01736): (9Z,12Z,15Z,18Z,21Z)-tetracosapentaenoylcarnitine + CoA <=> (9Z,12Z,15Z,18Z,21Z)-tetracosapentaenoyl-CoA + L-carnitine [mitochondrion]. Genes: CPT2
- (MAR03693): cholesterol-ester-palmn + H2O => cholesterol + H+ + palmitolate [endoplasmic reticulum]. Genes: CEL or LIPA
- (MAR02282): H+ + myristoyl-CoA + NADPH + O2 => (7Z)-tetradecenoyl-CoA + 2 H2O + NADP+ [cytoplasm]. Genes: SCD5 or SCD
- (MAR05242): CoA + H2O + NAD+ + 2,7,10,13-Hexadecatetraenoyl Coenzyme A => acetyl-CoA + H+ + NADH + 5,8,11-Tetradecatrienoyl Coenzyme A [mitochondrion]. Genes: HADHA and HADHB
- (MAR07378): H2O + keratan sulfate I, degradation product 3 => keratan sulfate I, degradation product 4 + N-acetylneuraminate [lysosome]. Genes: GLB1 and GALNS and NEU1 and CTSA
- (MAR02820): (3S)-3-hydroxy-cis,cis-palmito-7,10-dienoyl-CoA + NAD+ <=> 3-oxo-cis,cis-7,10-hexadecadienoyl-CoA + H+ + NADH [cytoplasm]
- (MAR00975): (15Z)-tetracosenoyl-CoA + 3 CoA + 3 H2O + 3 NAD+ + 3 O2 => 3 acetyl-CoA + 3 H+ + 3 H2O2 + 3 NADH + oleoyl-CoA [peroxisome]. Genes: (ACOX1 and HSD17B4 and ACAA1) or (ACOX1 and EHHADH and ACAA1)
- (MAR00294): (11Z)-eicosenoyl-CoA + H2O => cis-gondoic acid + CoA + H+ [cytoplasm]. Genes: ACOT1 or ACOT2 or ACOT4 or ACOT6 or BAAT or ACOT7
- (MAR06636): H2O + retinyl-ester => H+ + retinol + fatty acid pool [cytoplasm]. Genes: AADAC or CEL or DAGLA or DAGLB or LIPC or LIPF or LIPG or PNLIP or PNLIPRP1 or PNLIPRP3 or LIPE or PNPLA2 or PNPLA3 or PNPLA4 or CES1 or CES3 or CES5A or PNLIPRP2 or CES2 or RBP4
- (MAR07042): bromobenzene-3,4-oxide + H2O => bromobenzene-3,4-dihydrodiol [cytoplasm]. Genes: EPHX1
- (MAR06678): 13-cis-retinal + H+ + NADPH + O2 => 4-OH-13-cis-retinal + H2O + NADP+ [endoplasmic reticulum]. Genes: CYP26A1
- (MAR12080): ceramide pool + PC-LD pool => 1,2-diacylglycerol-LD-PC pool + SM pool [nucleus]
- (MAR02984): (5Z,8Z,11Z,14Z,17Z)-eicosapentaenoyl-CoA + AMP + PPi <=> ATP + CoA + EPA [endoplasmic reticulum]. Genes: SLC27A2 or ACSL1 or ACSBG1 or ACSBG2 or ACSL3 or ACSL4 or ACSL5 or ACSL6 or MEIKIN
- (MAR01943): H+ + NADPH + O2 + pregnenolone => 7alpha-hydroxypregnenolone + H2O + NADP+ [cytoplasm]. Genes: CYP7B1
- (MAR00605): 1,2-diacylglycerol-LD-TAG pool + acyl-CoA pool => CoA + TAG-LD pool [cytoplasm]. Genes: DGAT1 or DGAT2 or MOGAT2 or MOGAT3 or MOGAT1
- (MAR03417): 3(S)-hydroxy-tetracosa-9,12,15,18,21-all-cis-pentaenoyl-CoA + NADP+ <=> 3-oxo-all-cis-6,9,12,15,18-tetracosapentaenoyl-CoA + H+ + NADPH [endoplasmic reticulum]. Genes: ELOVL1
- (MAR03851): 3-sulfinylpyruvic acid + H2O => H+ + pyruvate + sulfite [cytoplasm]
- (MAR01507): 9-cis-retinol + PC-LD pool => 2-lysolecithin pool + Fatty Acid 9-Cis-Retinol [cytoplasm]
- (MAR02034): 19-oxoandrostenedione + NADPH + O2 => estrone + formate + H2O + NADP+ [cytoplasm]. Genes: CYP2C9 or CYP2E1 or CYP3A7 or CYP19A1 or CYP1A1 or CYP1A2 or CYP1B1 or CYP2A6 or CYP2A7 or CYP2A13 or CYP2B6 or CYP2C8 or CYP2C18 or CYP2C19 or CYP2D6 or CYP2F1 or CYP2J2 or CYP2S1 or CYP2U1 or CYP3A43 or CYP3A4 or CYP3A5 or CYP4B1 or CYP4F8 or CYP4F11 or CYP4F12 or CYP4X1 or CYP4Z1 or CYP3A7-CYP3A51P
- (MAR02782): 1-phosphatidyl-1D-myo-inositol-5-phosphate + Pi <=> H2O + phosphatidylinositol-4,5-bisphosphate [nucleus]
- (MAR08091): 3-hydroxy-L-kynurenine + H+ => 3-hydroxykynurenamine + CO2 [cytoplasm]. Genes: DDC
- (MAR04136): GTP + H2O => GDP + H+ + Pi [extracellular region]. Genes: ENTPD1 or DNM1L or DNM1 or DNM2 or DNM3 or EEF1A1 or EEF2 or ENTPD4 or GFM2 or CANT1 or EEF1A2 or GFM1 or EFL1 or TUFM or ENTPD2 or ENTPD3 or ENTPD5 or ENTPD6 or ENTPD8
- (MAR03257): cortisol + H+ + NADPH => 11beta-hydroxyandrost-4-ene-3,17-dione + acetaldehyde + H2O + NADP+ [endoplasmic reticulum]. Genes: CYP17A1

Group: reactions without an EC number (part 12 of 27)
